Organism: Ponticoccus alexandrii C31, genome GCF_016806125.1 (Alphaproteobacteria); 6 of 8 orthologous groups of one pathway present.

- PdxB, 4-phosphoerythronate dehydrogenase (COG1052; EC 1.1.1.290): GQA70_RS01775 (WP_031322982.1, 317 aa), GQA70_RS13690 (WP_023848355.1, 314 aa), GQA70_RS18500 (WP_023850267.1, 315 aa), GQA70_RS18555 (WP_031322460.1, 328 aa), GQA70_RS23425 (WP_023848935.1, 330 aa)
- dxs, Deoxyxylulose-5-phosphate synthase (COG1154; EC 2.2.1.7): GQA70_RS15935 (WP_023849567.1, 641 aa)
- pdxA, 4-hydroxy-L-threonine phosphate dehydrogenase PdxA (COG1995; EC 1.1.1.262): GQA70_RS08030 (WP_023850223.1, 324 aa), GQA70_RS22635 (WP_023851091.1, 360 aa)
- pdxJ, Pyridoxine 5'-phosphate synthase PdxJ (COG0854; EC 2.6.99.2): GQA70_RS04595 (WP_039616222.1, 248 aa)
- pdxK, Pyridoxal/pyridoxine/pyridoxamine kinase (COG2240; EC 2.7.1.35): GQA70_RS12260 (WP_039616019.1, 282 aa), GQA70_RS13600 (WP_039616301.1, 282 aa)
- pdxH, Pyridoxine/pyridoxamine 5'-phosphate oxidase (COG0259; EC 1.4.3.5): GQA70_RS09360 (WP_023850739.1, 201 aa)
Not found in this genome: SNZ1 (COG0214), SNZ2 (COG0311)

Pathway or system: Pyridoxal phosphate biosynthesis.
